Organism: Thermoanaerobaculum aquaticum. Proteins placed by automatic annotation (unreviewed entries).

Sub-pathway: CTP from cytidine
Step 1 of 3: uridine/cytidine kinase (EC 2.7.1.48). Genes: udk (EG19_06640, A0A062XV32)
  uridine + ATP = UMP + ADP + H(+) [RHEA:16825]
  cytidine + ATP = CMP + ADP + H(+) [RHEA:24674]

Pathway: CTP biosynthesis via salvage pathway (pyrimidine metabolism) in Thermoanaerobaculum aquaticum.
